Acarbose and validamycin biosynthesis - Proteiniclasticum sp. QWL-01
KEGG pathway proq00525
Organism: Proteiniclasticum sp. QWL-01 (Prokaryotes > Bacteria > Clostridia > Proteiniclasticum)
Projected from a reference pathway through KEGG orthologs, so not all of it need apply to this organism.
Only part of this genome's gene assignments is listed here.
Class: Metabolism > Biosynthesis of other secondary metabolites

Reactions:
* D-Glucose 1-phosphate => dTDP-glucose. dTTP + D-Glucose 1-phosphate <=> Diphosphate + dTDP-glucose (R02328, EC 2.7.7.24). Catalysed by glucose-1-phosphate thymidylyltransferase: rfbA (P6M73_08180).
* dTDP-glucose => dTDP-4-oxo-6-deoxy-D-glucose. dTDP-glucose <=> dTDP-4-oxo-6-deoxy-D-glucose + H2O (R06513, EC 4.2.1.46). Catalysed by dTDP-glucose 4,6-dehydratase: rfbB (P6M73_08190).
